FoF1-type ATP synthase in Niastella koreensis GR20-10

Genome GCF_000246855.1 (Bacteroidota); 7 of 12 orthologous groups present.

- AtpA, FoF1-type ATP synthase, alpha subunit (COG0056; EC 7.1.2.2): NIAKO_RS34005 (WP_014223039.1, 526 aa)
- AtpD, FoF1-type ATP synthase, beta subunit (COG0055; EC 7.1.2.2): NIAKO_RS27130 (WP_014221661.1, 499 aa)
- AtpG, FoF1-type ATP synthase, gamma subunit (COG0224; EC 7.1.2.2): NIAKO_RS25915 (WP_014221421.1, 293 aa)
- AtpH, FoF1-type ATP synthase, delta subunit (COG0712; EC 7.1.2.2): NIAKO_RS34000 (WP_014223038.1, 187 aa)
- AtpC, FoF1-type ATP synthase, epsilon subunit (COG0355; EC 7.1.2.2): NIAKO_RS27125 (WP_014221660.1, 85 aa)
- AtpB, FoF1-type ATP synthase, membrane subunit a (COG0356; EC 7.1.2.2): NIAKO_RS33985 (WP_014223035.1, 389 aa)
- AtpF, FoF1-type ATP synthase, membrane subunit b or b' (COG0711; EC 7.1.2.2): NIAKO_RS08945 (WP_014218094.1, 1014 aa), NIAKO_RS33995 (WP_014223037.1, 164 aa)
Not found in this genome: AtpE (COG0636), AtpI (COG3312), AtpZ (COG5336), Atp1 (COG5756), AtpR (COG5757)
